Alpha-ribazole biosynthesis in Leptotrichia trevisanii

Class: Nucleoside biosynthesis. Proteins placed by automatic annotation (unreviewed entries).

Sub-pathway: alpha-ribazole from 5,6-dimethylbenzimidazole
Step 1 of 2: nicotinate-nucleotide--dimethylbenzimidazole phosphoribosyltransferase (EC 2.4.2.21). Genes: JMUB3870_0727 (A0A510JYY5)
  5,6-dimethylbenzimidazole + nicotinate beta-D-ribonucleotide = alpha-ribazole 5'-phosphate + nicotinate + H(+) [RHEA:11196]
